A KEGG organism pathway
Organism: Azospirillum doebereinerae (Prokaryotes > Bacteria > Alphaproteobacteria > Azospirillum)
Derived from the reference map by orthology, which does not show that the pathway is active here.

Reaction sequence 1
1) D-Fructose 6-phosphate <=> D-Mannose 6-phosphate. D-Mannose 6-phosphate <=> D-Fructose 6-phosphate (R00772, EC 5.3.1.8). Catalysed by mannose-1-phosphate guanylyltransferase / mannose-6-phosphate isomerase: ACIU1J_31560.
2) D-Mannose 6-phosphate <=> D-Mannose 1-phosphate (R01818, EC 5.4.2.8). Catalysed by phosphomannomutase: pgmG (ACIU1J_15335).
3) D-Mannose 1-phosphate => GDP-mannose. GTP + D-Mannose 1-phosphate <=> Diphosphate + GDP-mannose (R00885, EC 2.7.7.13). Catalysed by mannose-1-phosphate guanylyltransferase / mannose-6-phosphate isomerase: ACIU1J_31560.

Reaction sequence 2
1) GDP-mannose => GDP-4-dehydro-6-deoxy-D-mannose. GDP-mannose <=> GDP-4-dehydro-6-deoxy-D-mannose + H2O (R00888, EC 4.2.1.47). Catalysed by GDPmannose 4,6-dehydratase: gmd (ACIU1J_31410), ACIU1J_31415.
2) GDP-4-dehydro-6-deoxy-D-mannose => GDP-L-fucose. GDP-L-fucose + NADP+ <=> GDP-4-dehydro-6-deoxy-D-mannose + NADPH + H+ (R05692, EC 1.1.1.271). Catalysed by GDP-L-fucose synthase: ACIU1J_07745, ACIU1J_32005.

Further reactions
D-Fructose => D-Fructose 6-phosphate. ATP + D-Fructose <=> ADP + D-Fructose 6-phosphate (R00760, EC 2.7.1.4). Catalysed by fructokinase: ACIU1J_09420, ACIU1J_25120.
D-Fructose 1,6-bisphosphate => D-Fructose 6-phosphate. D-Fructose 1,6-bisphosphate + H2O <=> D-Fructose 6-phosphate + Orthophosphate (R00762, EC 3.1.3.11). Catalysed by fructose-1,6-bisphosphatase II / sedoheptulose-1,7-bisphosphatase: glpX (ACIU1J_19045).
D-Fructose 1,6-bisphosphate <=> D-Glyceraldehyde 3-phosphate. D-Fructose 1,6-bisphosphate <=> Glycerone phosphate + D-Glyceraldehyde 3-phosphate (R01068, EC 4.1.2.13). Catalysed by fructose-bisphosphate aldolase, class I: ACIU1J_02575.
D-Glyceraldehyde 3-phosphate <=> Glycerone phosphate (R01015, EC 5.3.1.1). Catalysed by triosephosphate isomerase (TIM): tpiA (ACIU1J_14505).
D-Fructose 1-phosphate <=> Glycerone phosphate + D-Glyceraldehyde (R02568, EC 4.1.2.13). Catalysed by fructose-bisphosphate aldolase, class I: ACIU1J_02575.
D-Fructose 1-phosphate => D-Fructose 1,6-bisphosphate. ATP + D-Fructose 1-phosphate <=> ADP + D-Fructose 1,6-bisphosphate (R13203, EC 2.7.1.56). Catalysed by 1-phosphofructokinase: pfkB (ACIU1J_21655).
D-Fructose => D-Fructose 1-phosphate. Protein N(pi)-phospho-L-histidine + D-Fructose <=> Protein histidine + D-Fructose 1-phosphate (R03232, EC 2.7.1.202). Catalysed by fructose PTS system EIIBC or EIIC component: ACIU1J_21650.
D-Mannose => D-Mannose 6-phosphate. Protein N(pi)-phospho-L-histidine + D-Mannose <=> Protein histidine + D-Mannose 6-phosphate (R02630, EC 2.7.1.191). Catalysed by mannose PTS system EIIA component: ACIU1J_12130.
2,4-Diketo-3-deoxy-L-fuconate => (S)-Lactate. 2,4-Diketo-3-deoxy-L-fuconate + H2O <=> (S)-Lactate + Pyruvate (R10691, EC 3.7.1.26). Catalysed by 2,4-didehydro-3-deoxy-L-rhamnonate hydrolase: ACIU1J_25295.
D-Sorbitol <=> D-Fructose. D-Sorbitol + NAD+ <=> D-Fructose + NADH + H+ (R00875, EC 1.1.1.-). Catalysed by galactitol 2-dehydrogenase / sorbitol dehydrogenase: ACIU1J_25130.
alpha-D-Glucose <=> D-Fructose (R00878, EC 5.3.1.5). Catalysed by xylose isomerase: xylA (ACIU1J_23205).
L-Fuculose 1-phosphate => (S)-Lactaldehyde + Glycerone phosphate. L-Fuculose 1-phosphate <=> Glycerone phosphate + (S)-Lactaldehyde (R02262, EC 4.1.2.17). Catalysed by L-fuculose-phosphate aldolase: ACIU1J_01575.
D-Allose 6-phosphate <=> D-Allulose 6-phosphate (R09030, EC 5.3.1.6). Catalysed by ribose 5-phosphate isomerase B: rpiB (ACIU1J_06915).
L-Fucose => L-Fucono-1,5-lactone. L-Fucose + NAD+ <=> L-Fucono-1,5-lactone + NADH + H+ (R08926, EC 1.1.1.122). Catalysed by D-threo-aldose 1-dehydrogenase: ACIU1J_23360.
Mannitol <=> D-Fructose. Mannitol + NAD+ <=> D-Fructose + NADH + H+ (R00868, EC 1.1.1.67). Catalysed by mannitol 2-dehydrogenase: ACIU1J_25125.

Name of this pathway: Fructose and mannose metabolism - Azospirillum doebereinerae
KEGG pathway adj00051
Class: Metabolism > Carbohydrate metabolism

Modules complete in this genome
GDP-L-Fuc biosynthesis, GDP-Man => GDP-L-Fuc (M01016)
GDP-Man biosynthesis, Fru-6P => GDP-Man (M01000)
